# Aradu.9SR9S targets (part 1 of 2)

Organism: Arachis duranensis
Source: PlantRegMap
Method: promoter motif matches that lie in conserved elements or pass the FunTFBS conservation filter

Targets with a functional binding site (FunTFBS) (1274):
Aradu.00SPE, Aradu.0124J, Aradu.01UKP, Aradu.01YLW, Aradu.02HPB, Aradu.03UFM, Aradu.03WW6, Aradu.0508T, Aradu.05H4H, Aradu.05JBL, Aradu.07VYH, Aradu.08GVW, Aradu.08UMR, Aradu.096TH, Aradu.09XRF, Aradu.0D4UY, Aradu.0D5TR, Aradu.0D63F, Aradu.0DW95, Aradu.0FF9Q, Aradu.0G2IC, Aradu.0GK1P, Aradu.0H7N0, Aradu.0H874, Aradu.0I018,
Aradu.0KB9L, Aradu.0MF46, Aradu.0NA24, Aradu.0Q04D, Aradu.0QJ0H, Aradu.0UF1D, Aradu.0V15P, Aradu.0X029, Aradu.0X9ZX, Aradu.0XX6X, Aradu.0Y28S, Aradu.0YT1E, Aradu.0YT2V, Aradu.0Z7R2, Aradu.105C1, Aradu.10B9L, Aradu.10ILW, Aradu.10WDS, Aradu.110AG, Aradu.111NR, Aradu.11DHQ, Aradu.11DJA, Aradu.144RM, Aradu.15B5T, Aradu.15BNX,
Aradu.15KNS, Aradu.15RGK, Aradu.16FGX, Aradu.16GQU, Aradu.17DP3, Aradu.17F9I, Aradu.17HPD, Aradu.18HDW, Aradu.19IZS, Aradu.1B26I, Aradu.1D4XY, Aradu.1D8GS, Aradu.1E5BI, Aradu.1E6JU, Aradu.1G4QF, Aradu.1GP2E, Aradu.1H5NS, Aradu.1H7JT, Aradu.1I5W4, Aradu.1J5GN, Aradu.1L6HR, Aradu.1N34Q, Aradu.1S2RL, Aradu.1SD0Q, Aradu.1T6RD,
Aradu.1UD93, Aradu.1V1M2, Aradu.1VV6T, Aradu.1XB3Y, Aradu.1ZJ1C, Aradu.20BZ5, Aradu.21GF9, Aradu.21YTC, Aradu.22PX4, Aradu.230WM, Aradu.238PM, Aradu.23YFK, Aradu.24BNI, Aradu.24L1I, Aradu.24V9G, Aradu.25BVS, Aradu.25R1T, Aradu.25UEB, Aradu.25YD7, Aradu.262W4, Aradu.26U2T, Aradu.283VB, Aradu.28N0X, Aradu.28PRF, Aradu.29AEB,
Aradu.2B55X, Aradu.2H5EB, Aradu.2H96K, Aradu.2II5H, Aradu.2J3VX, Aradu.2JF9A, Aradu.2K11I, Aradu.2M0AG, Aradu.2MF5E, Aradu.2NE99, Aradu.2NG9A, Aradu.2RC64, Aradu.2U7C1, Aradu.2V0VG, Aradu.2VV41, Aradu.2W57A, Aradu.2W73N, Aradu.2ZA2R, Aradu.2ZT9L, Aradu.30KL6, Aradu.30LB3, Aradu.30Y6C, Aradu.31JVP, Aradu.32ETH, Aradu.32PUY,
Aradu.32S3X, Aradu.33LL3, Aradu.33QQ9, Aradu.33SI8, Aradu.347IZ, Aradu.34FHG, Aradu.35B90, Aradu.35HL5, Aradu.35NHM, Aradu.35Z4P, Aradu.373WD, Aradu.381YR, Aradu.38XKM, Aradu.39G9P, Aradu.39ZGZ, Aradu.3C1R2, Aradu.3D87V, Aradu.3DJ3B, Aradu.3GC8H, Aradu.3GQ1N, Aradu.3I1PV, Aradu.3J46P, Aradu.3K3P7, Aradu.3L6RF, Aradu.3MJ9T,
Aradu.3P6PY, Aradu.3Q8BC, Aradu.3QR5Y, Aradu.3SS5K, Aradu.3T2U9, Aradu.3V4NV, Aradu.3WM3E, Aradu.3Y7V6, Aradu.3Y8LK, Aradu.3Y8Y2, Aradu.3YJ2J, Aradu.41JHI, Aradu.4238X, Aradu.431XY, Aradu.43D7U, Aradu.43ER3, Aradu.43NSJ, Aradu.44GS0, Aradu.45G9P, Aradu.45YRJ, Aradu.460QH, Aradu.48UVV, Aradu.4959A, Aradu.49IMU, Aradu.49RAX,
Aradu.49YYG, Aradu.4C339, Aradu.4E5EC, Aradu.4EB0K, Aradu.4EE1K, Aradu.4EN4C, Aradu.4FN4U, Aradu.4FW3L, Aradu.4GP7H, Aradu.4GU9T, Aradu.4IG8Y, Aradu.4J41Q, Aradu.4KD32, Aradu.4KG1M, Aradu.4L5V2, Aradu.4N852, Aradu.4P2F5, Aradu.4Q300, Aradu.4S94M, Aradu.4T64T, Aradu.4T6AL, Aradu.4T6T6, Aradu.4WX44, Aradu.4XQ5D, Aradu.503J9,
Aradu.509WJ, Aradu.50PN9, Aradu.51KU5, Aradu.51L64, Aradu.524PX, Aradu.52QQD, Aradu.53538, Aradu.54E80, Aradu.55H8J, Aradu.55SXN, Aradu.55W9R, Aradu.5625E, Aradu.56HGP, Aradu.59NQ7, Aradu.59QBS, Aradu.59YA3, Aradu.5A4S0, Aradu.5AV6I, Aradu.5B4TN, Aradu.5C621, Aradu.5DM5A, Aradu.5F8QQ, Aradu.5FI5Z, Aradu.5G7S4, Aradu.5GP90,
Aradu.5I03J, Aradu.5L41W, Aradu.5LP7F, Aradu.5LT5X, Aradu.5M8KA, Aradu.5MM0E, Aradu.5N0BY, Aradu.5NM63, Aradu.5NW8W, Aradu.5Q2BB, Aradu.5R4HH, Aradu.5RD5S, Aradu.5TF78, Aradu.5U38R, Aradu.5U3QZ, Aradu.5UB5J, Aradu.5V446, Aradu.5Y6NX, Aradu.5Y8V4, Aradu.60IB6, Aradu.60KGU, Aradu.61J19, Aradu.62IHC, Aradu.62JD9, Aradu.640E1,
Aradu.648DU, Aradu.64B2V, Aradu.64FTH, Aradu.65A7V, Aradu.65GKN, Aradu.65NZB, Aradu.660J9, Aradu.661PV, Aradu.66EP8, Aradu.66QAM, Aradu.67UPX, Aradu.69509, Aradu.697QD, Aradu.69H8E, Aradu.69PE5, Aradu.6A1L2, Aradu.6BY4N, Aradu.6CQ40, Aradu.6DU39, Aradu.6EF2H, Aradu.6EK74, Aradu.6ES1Q, Aradu.6GD1V, Aradu.6H2SR, Aradu.6IJ1E,
Aradu.6JB4Q, Aradu.6K05J, Aradu.6KJ9G, Aradu.6L4QF, Aradu.6Q6K7, Aradu.6T1KT, Aradu.6TJ7C, Aradu.6X6KU, Aradu.6Y89W, Aradu.707UY, Aradu.70JJH, Aradu.71EUZ, Aradu.71SKG, Aradu.72VL6, Aradu.7554T, Aradu.76HQD, Aradu.779UX, Aradu.77XDI, Aradu.780AB, Aradu.78S07, Aradu.79DLY, Aradu.7F1VN, Aradu.7HD47, Aradu.7J9HW, Aradu.7JG8Z,
Aradu.7K2S3, Aradu.7KS6X, Aradu.7LK6K, Aradu.7LR28, Aradu.7M3LI, Aradu.7N61Y, Aradu.7P5YA, Aradu.7Q185, Aradu.7QB99, Aradu.7QY41, Aradu.7R7P7, Aradu.7T62P, Aradu.7XY8V, Aradu.7Y15X, Aradu.80ZJN, Aradu.810UH, Aradu.81WTS, Aradu.81YBV, Aradu.81YSG, Aradu.82WQQ, Aradu.83BR6, Aradu.84KC0, Aradu.859SE, Aradu.85G1X, Aradu.85GH9,
Aradu.85KJF, Aradu.85LHG, Aradu.86BMA, Aradu.87PFQ, Aradu.88AVX, Aradu.88HTG, Aradu.88U6W, Aradu.89M6Z, Aradu.89MCQ, Aradu.89NJH, Aradu.8A03I, Aradu.8BK6A, Aradu.8CP6L, Aradu.8G9MK, Aradu.8GS01, Aradu.8ID72, Aradu.8J3WK, Aradu.8J509, Aradu.8JT9Q, Aradu.8KQ2C, Aradu.8MU6L, Aradu.8MY8E, Aradu.8N87B, Aradu.8ND9A, Aradu.8Q6YK,
Aradu.8RF6Q, Aradu.8SJ0S, Aradu.8X203, Aradu.8Z92W, Aradu.902BX, Aradu.907HF, Aradu.910RR, Aradu.938CR, Aradu.93YSZ, Aradu.94IQ0, Aradu.94UYW, Aradu.955D0, Aradu.95F2Q, Aradu.9721M, Aradu.97H3I, Aradu.97WXZ, Aradu.97XXG, Aradu.98K4P, Aradu.98KS9, Aradu.98VRJ, Aradu.9AC3D, Aradu.9AR70, Aradu.9AW6M, Aradu.9CV8I, Aradu.9D18Y,
Aradu.9G3BP, Aradu.9H0MY, Aradu.9H4V1, Aradu.9H7UC, Aradu.9J6QD, Aradu.9LC4U, Aradu.9QG2X, Aradu.9VB4E, Aradu.9WA3D, Aradu.9X7AL, Aradu.A0BCT, Aradu.A0QSC, Aradu.A0Y0F, Aradu.A13V2, Aradu.A1EFP, Aradu.A2QA1, Aradu.A3NA9, Aradu.A5SUY, Aradu.A613Z, Aradu.A6KUY, Aradu.A8886, Aradu.A9408, Aradu.A9QYT, Aradu.A9UGC, Aradu.A9Z84,
Aradu.AA5PY, Aradu.AB0CW, Aradu.AF7PL, Aradu.AF8HB, Aradu.AGY9K, Aradu.AKZ9C, Aradu.AM0MT, Aradu.AMB2K, Aradu.AP1SL, Aradu.AP7WX, Aradu.AQ69N, Aradu.AT4F1, Aradu.ATB03, Aradu.AU5EF, Aradu.AU74Y, Aradu.AUM7B, Aradu.AXZ8K, Aradu.AY7XX, Aradu.AZ4P7, Aradu.B018Q, Aradu.B035Y, Aradu.B0J50, Aradu.B0XBM, Aradu.B12MT, Aradu.B1CT2,
Aradu.B3PY4, Aradu.B46IG, Aradu.B48EE, Aradu.B4UNP, Aradu.B4XGA, Aradu.B5M2R, Aradu.B5TUV, Aradu.B784P, Aradu.B7NSG, Aradu.B85DM, Aradu.BB4JP, Aradu.BF8KJ, Aradu.BG1SG, Aradu.BGD6L, Aradu.BI5M4, Aradu.BKR3K, Aradu.BNL5H, Aradu.BP0MW, Aradu.BP4YL, Aradu.BQ75L, Aradu.BR22Q, Aradu.BSL10, Aradu.BW225, Aradu.BYL0B, Aradu.BZ5EZ,
Aradu.C0153, Aradu.C01Z5, Aradu.C0BW2, Aradu.C0EWR, Aradu.C0FK0, Aradu.C0YBK, Aradu.C14VV, Aradu.C1EEJ, Aradu.C27S1, Aradu.C37MP, Aradu.C5AKB, Aradu.C5F1U, Aradu.C5V4B, Aradu.C5Z2E, Aradu.C6P70, Aradu.C6PV1, Aradu.C71B7, Aradu.C7CT2, Aradu.C7JRZ, Aradu.C878I, Aradu.C8Q2A, Aradu.C9WSQ, Aradu.CBY05, Aradu.CC6QF, Aradu.CDA12,
Aradu.CDV84, Aradu.CF5LY, Aradu.CFL51, Aradu.CG6TY, Aradu.CHQ4G, Aradu.CI3JS, Aradu.CIE3S, Aradu.CIT2W, Aradu.CK0W6, Aradu.CKL4Y, Aradu.CKM7B, Aradu.CKV49, Aradu.CLF24, Aradu.CLZ5M, Aradu.CM4PY, Aradu.CM5QW, Aradu.CMZ2S, Aradu.CQ6IB, Aradu.CS6JB, Aradu.CSD7Q, Aradu.CSL6S, Aradu.CT0FI, Aradu.CU20J, Aradu.CUD1F, Aradu.CV497,
Aradu.CV594, Aradu.CVI2N, Aradu.CX99Z, Aradu.D04NJ, Aradu.D10A8, Aradu.D1LAN, Aradu.D2D38, Aradu.D3U4D, Aradu.D464G, Aradu.D5BCD, Aradu.D699P, Aradu.D6ELN, Aradu.D6ZEJ, Aradu.D73AE, Aradu.D8A1M, Aradu.D8LW2, Aradu.DA3TQ, Aradu.DA6YX, Aradu.DB2R5, Aradu.DB854, Aradu.DD3VV, Aradu.DDK47, Aradu.DDR3R, Aradu.DGS8E, Aradu.DIB1B,
Aradu.DK1IZ, Aradu.DLN3B, Aradu.DM4CY, Aradu.DNJ06, Aradu.DQ8RC, Aradu.DS3H4, Aradu.DUW28, Aradu.DY6HA, Aradu.DZM1K, Aradu.E0ZXZ, Aradu.E14DK, Aradu.E1IHW, Aradu.E2YZD, Aradu.E36SP, Aradu.E37Q4, Aradu.E3FUV, Aradu.E3GM7, Aradu.E48FH, Aradu.E52Z4, Aradu.E5LC7, Aradu.E6K4L, Aradu.E7E3E, Aradu.E8471, Aradu.E90C6, Aradu.E99UV,
Aradu.EAF17, Aradu.EAF6N, Aradu.EAT9T, Aradu.EBC2Y, Aradu.EC99Y, Aradu.EE9QT, Aradu.EF805, Aradu.EGS0W, Aradu.EH0QA, Aradu.EH8AI, Aradu.EJB44, Aradu.EJE3Z, Aradu.ER2FJ, Aradu.ER3NJ, Aradu.EU6TW, Aradu.EX52R, Aradu.EYV3C, Aradu.EZK0Z, Aradu.F0IY9, Aradu.F26YR, Aradu.F2QXB, Aradu.F2ZMT, Aradu.F3FT3, Aradu.F42CB, Aradu.F4IL7,
Aradu.F5ANV, Aradu.F5JK8, Aradu.F5KZV, Aradu.F60UU, Aradu.F7E8U, Aradu.F8PBT, Aradu.FAG1P, Aradu.FAY1C, Aradu.FBW4Q, Aradu.FC4MN, Aradu.FCP1P, Aradu.FDB38, Aradu.FE7ND, Aradu.FE8A1, Aradu.FG20F, Aradu.FG2Z6, Aradu.FG89G, Aradu.FHB5B, Aradu.FK7IW, Aradu.FN64Q, Aradu.FN6IF, Aradu.FQ6XD, Aradu.FSH3B, Aradu.FSK1B, Aradu.FT4US,
Aradu.FWK6L, Aradu.FXD9N, Aradu.FYP9T, Aradu.FZ3A3, Aradu.FZ70I, Aradu.G07EM, Aradu.G0EI6, Aradu.G0QWJ, Aradu.G1834, Aradu.G1VBH, Aradu.G21TT, Aradu.G26A9, Aradu.G2R4U, Aradu.G307L, Aradu.G38ML, Aradu.G3R8R, Aradu.G4BPV, Aradu.G4HIE, Aradu.G4T9X, Aradu.G5JU6, Aradu.G696X, Aradu.G7065, Aradu.G7UBX, Aradu.G85IC, Aradu.G9BNJ,
Aradu.GA4QJ, Aradu.GAK12, Aradu.GBV5L, Aradu.GC6L4, Aradu.GC9C4, Aradu.GC9P4, Aradu.GCV2U, Aradu.GD1IX, Aradu.GF1M7, Aradu.GFH4R, Aradu.GGX7F, Aradu.GHZ7R, Aradu.GI47A, Aradu.GL7L0, Aradu.GN0HP, Aradu.GPX2J, Aradu.GQ9Z3, Aradu.GT1PK, Aradu.GUG36, Aradu.GV643, Aradu.GVV78, Aradu.GW45K, Aradu.GWJ9U, Aradu.GWM5E, Aradu.H04NN,
Aradu.H08M7, Aradu.H1QBS, Aradu.H26ZU, Aradu.H2YCR, Aradu.H33JG, Aradu.H3B9I, Aradu.H49AM, Aradu.H4FCU, Aradu.H6E7J, Aradu.H6JMG, Aradu.H7BCT, Aradu.H8XF8, Aradu.H954H, Aradu.H95GE, Aradu.H976G, Aradu.H99S0, Aradu.H9VE0, Aradu.HA41X, Aradu.HA5JM, Aradu.HB0SB, Aradu.HDY8S, Aradu.HF9XD, Aradu.HFC9Y, Aradu.HH6D7, Aradu.HHI57,
Aradu.HK7DN, Aradu.HK7EZ, Aradu.HK7NE, Aradu.HL0PS, Aradu.HM5XS, Aradu.HM6PL, Aradu.HMI59, Aradu.HN2EG, Aradu.HP8S1, Aradu.HQ2V8, Aradu.HQ3P2, Aradu.HT20E, Aradu.HUS6A, Aradu.HW77V, Aradu.HY2QM, Aradu.HYP0Q, Aradu.I05PE, Aradu.I0DSK, Aradu.I0M6Z, Aradu.I10GE, Aradu.I2SDM, Aradu.I2Y93, Aradu.I2ZQ9, Aradu.I330N, Aradu.I3UUC,
Aradu.I69M4, Aradu.I6QB3, Aradu.I72JM, Aradu.I7A9X, Aradu.I7KNY, Aradu.I80VP, Aradu.I9YZ7, Aradu.IBQ9G, Aradu.IE9A6, Aradu.IEU7A, Aradu.IF8ID, Aradu.IFQ8D, Aradu.IG2QJ, Aradu.IGK16, Aradu.IGN4H, Aradu.II0SS, Aradu.ILQ1D, Aradu.IQ373, Aradu.IS0KS, Aradu.IS31N, Aradu.ISV8J, Aradu.IU8VU, Aradu.IU999, Aradu.J0ZU0, Aradu.J13DP,
Aradu.J16T3, Aradu.J1P2T, Aradu.J29NK, Aradu.J2FQC, Aradu.J355A, Aradu.J35Q9, Aradu.J3FQT, Aradu.J3G31, Aradu.J3REE, Aradu.J4JB7, Aradu.J4VP7, Aradu.J4WIX, Aradu.J55VJ, Aradu.J5HBQ, Aradu.J5LJF, Aradu.J6GHV, Aradu.J743M, Aradu.J822K, Aradu.J8L6L, Aradu.J8RW0, Aradu.J9VVZ, Aradu.JA3RR, Aradu.JB3UH, Aradu.JE7RC, Aradu.JEX5P,
Aradu.JF1N5, Aradu.JF3DE, Aradu.JG252, Aradu.JGH8M, Aradu.JH2EV, Aradu.JI7Q5, Aradu.JI81D, Aradu.JJ0LZ, Aradu.JJ52W, Aradu.JJW6C, Aradu.JLC7N, Aradu.JP9DW, Aradu.JTK38, Aradu.JV10F, Aradu.K08CN, Aradu.K0UTK, Aradu.K0XH2, Aradu.K1394, Aradu.K18SI, Aradu.K1IBT, Aradu.K1N76, Aradu.K1ND2, Aradu.K285D, Aradu.K4NXS, Aradu.K5I1J,
Aradu.K61BD, Aradu.K6MA4, Aradu.K6X31, Aradu.K82D6, Aradu.K8UA0, Aradu.K9G81, Aradu.K9WH5, Aradu.KC1IN, Aradu.KCC58, Aradu.KDR78, Aradu.KF4AD, Aradu.KF6LM, Aradu.KH0LN, Aradu.KHF1G, Aradu.KI4TB, Aradu.KJ4ZH, Aradu.KL2T4, Aradu.KL4L6, Aradu.KL56H, Aradu.KL8FZ, Aradu.KMP0N, Aradu.KQ2Q3, Aradu.KQH6P, Aradu.KSK2P, Aradu.KT7QC,
Aradu.KV1U9, Aradu.KWW2U, Aradu.KX0SA, Aradu.KY78Q, Aradu.KYI0J, Aradu.L0ZRS, Aradu.L2APB, Aradu.L2LBP, Aradu.L2S9S, Aradu.L2UPT, Aradu.L46ZT, Aradu.L5GD0, Aradu.L6D5M, Aradu.L6VRR, Aradu.L7CNH, Aradu.L7FSS, Aradu.L7JC3, Aradu.L8EUY, Aradu.L933I, Aradu.L9AJZ, Aradu.LB7M3, Aradu.LD7A0, Aradu.LD8P7, Aradu.LE082, Aradu.LF4SZ,
Aradu.LF7PI, Aradu.LGL00, Aradu.LH845, Aradu.LJH45, Aradu.LM9S9, Aradu.LMZ0Z, Aradu.LQH2Y, Aradu.LSD4Q, Aradu.LTA3C, Aradu.LVX7Z, Aradu.LW0UZ, Aradu.LW8Y2, Aradu.LYR4P, Aradu.LZJ8E, Aradu.M0247, Aradu.M08CJ, Aradu.M0IUH, Aradu.M1252, Aradu.M21ZI, Aradu.M2HKZ, Aradu.M360I, Aradu.M3JU2, Aradu.M4T8Q, Aradu.M530F, Aradu.M59E5,
Aradu.M5Y6K, Aradu.M66BW, Aradu.M76BG, Aradu.M7N57, Aradu.M7VT5, Aradu.M853L, Aradu.MA2VU, Aradu.MA612, Aradu.MC16W, Aradu.ME00T, Aradu.MF82K, Aradu.MI1NV, Aradu.MJT2G, Aradu.MJW1C, Aradu.MK3V6, Aradu.MM2LQ, Aradu.MMX98, Aradu.MMZ7F, Aradu.MR0JP, Aradu.MRR38, Aradu.MS2JZ, Aradu.MU261, Aradu.MVH94, Aradu.MW6JM, Aradu.MXB02,
Aradu.MXB5K, Aradu.MZB3N, Aradu.N19AE, Aradu.N1G41, Aradu.N1NIY, Aradu.N1U18, Aradu.N24M6, Aradu.N35DA, Aradu.N37A4, Aradu.N3CKM, Aradu.N3Z2D, Aradu.N5ELM, Aradu.N6FMH, Aradu.N6KSU, Aradu.N6L0W, Aradu.N7L1J, Aradu.N9KIE, Aradu.N9W8E, Aradu.N9XG3, Aradu.NBW7T, Aradu.NE5BN, Aradu.NF7GA, Aradu.NFH0D, Aradu.NG1V2, Aradu.NG5IQ,
Aradu.NG8V7, Aradu.NI3BV, Aradu.NKW3P, Aradu.NL33W, Aradu.NM3PR, Aradu.NM717, Aradu.NPJ8K, Aradu.NR9LK, Aradu.NS0XW, Aradu.NS7I7, Aradu.NT2EE, Aradu.NU7MP, Aradu.NUY4D, Aradu.NX57C, Aradu.NXB91, Aradu.NXB9J, Aradu.NY0ZP, Aradu.NYK3P, Aradu.NZY6Q, Aradu.P04CH, Aradu.P0P5A, Aradu.P11AK, Aradu.P12FR, Aradu.P1I1G, Aradu.P1X4Y,
Aradu.P2ENM, Aradu.P3ULI, Aradu.P3UTG, Aradu.P45MB, Aradu.P4T20, Aradu.P4VKW, Aradu.P4XQA, Aradu.P8TUV, Aradu.PBY44, Aradu.PCR79, Aradu.PFQ1E, Aradu.PHY21, Aradu.PI4RW, Aradu.PIT85, Aradu.PL5Z6, Aradu.PM3B0, Aradu.PM4BT, Aradu.PP8B2, Aradu.PT6YJ, Aradu.PWJ0Y, Aradu.PWT4W, Aradu.PX9A0, Aradu.Q0ACZ, Aradu.Q12IP, Aradu.Q228D,
Aradu.Q2NGG, Aradu.Q2RJ9, Aradu.Q37ME, Aradu.Q383D, Aradu.Q3CBB, Aradu.Q4JCR, Aradu.Q4YIY, Aradu.Q5HYL, Aradu.Q5UTV, Aradu.Q5WRZ, Aradu.Q7H6J, Aradu.Q81QE, Aradu.Q8Q5Z, Aradu.Q9REZ, Aradu.Q9V1R, Aradu.QA1YT, Aradu.QAR2Q, Aradu.QCL8X, Aradu.QDM46, Aradu.QFV58, Aradu.QG8NA, Aradu.QH5KU, Aradu.QH5V6, Aradu.QI4L1, Aradu.QL7M2,
Aradu.QQ9LA, Aradu.QQV12, Aradu.QR3BW, Aradu.QT3HF, Aradu.QU2E1, Aradu.QU946, Aradu.QXJ49, Aradu.QYV19, Aradu.R082J, Aradu.R0EXH, Aradu.R0ZPK, Aradu.R17B3, Aradu.R1862, Aradu.R1DHB, Aradu.R3NNR, Aradu.R53NR, Aradu.R577K, Aradu.R5BK2, Aradu.R5E03, Aradu.R7CC6, Aradu.R800F, Aradu.R8B4M, Aradu.R9LPU, Aradu.R9MQN, Aradu.R9SMF,
Aradu.R9TCK, Aradu.R9YEA, Aradu.RA03Y, Aradu.RBQ3X, Aradu.RC2C1, Aradu.RD1G7, Aradu.RD3LJ, Aradu.RI7MX, Aradu.RI96J, Aradu.RJA7P, Aradu.RJZ23, Aradu.RM2JI, Aradu.RM381, Aradu.RQN2P, Aradu.RS75T, Aradu.RT4UG, Aradu.RY508, Aradu.RYH58, Aradu.S0UFC, Aradu.S1IG7, Aradu.S2AJS, Aradu.S2VPA, Aradu.S8N9R, Aradu.S9DWR, Aradu.SBR62,
Aradu.SC0QE, Aradu.SF9ZV, Aradu.SH6DN, Aradu.SI0S1, Aradu.SI5DF, Aradu.SJ1JD, Aradu.SK01T, Aradu.SQ8X7, Aradu.SSI7D, Aradu.ST036, Aradu.SVH9B, Aradu.SW9YM, Aradu.SX4D3, Aradu.T00D1, Aradu.T06PM, Aradu.T0KE9, Aradu.T0V0F, Aradu.T0VLB, Aradu.T0YTZ, Aradu.T1D19, Aradu.T2EI5, Aradu.T32FK, Aradu.T35NW, Aradu.T4W22, Aradu.T5EWH,
Aradu.T63NS, Aradu.T63XH, Aradu.T6NV2, Aradu.T7BAA, Aradu.T7HVR, Aradu.T7M3D, Aradu.T7UUH, Aradu.T9XRG, Aradu.TA25T, Aradu.TBW39, Aradu.TC2V6, Aradu.TFK2R, Aradu.TH902, Aradu.THX61, Aradu.THY46, Aradu.TJB6E, Aradu.TJU5D, Aradu.TM4AV, Aradu.TQ0S1, Aradu.TQ29S, Aradu.TR1M1, Aradu.TWP4N, Aradu.U0BFW, Aradu.U1N66, Aradu.U1XFT,
Aradu.U33B1, Aradu.U37M2, Aradu.U4MXP, Aradu.U5BKD, Aradu.U5NU2, Aradu.U68KB, Aradu.U77H9, Aradu.U83W4, Aradu.UAT7R, Aradu.UBN0Y, Aradu.UD5N8, Aradu.UD9SB, Aradu.UDC1Q, Aradu.UEM5G, Aradu.UF9I8, Aradu.UGL1W, Aradu.UIK33, Aradu.UIM5T, Aradu.UJ61F, Aradu.UL07H, Aradu.UN245, Aradu.UQA95, Aradu.UT07K, Aradu.UX4KT, Aradu.UYK4J,
Aradu.UYU6S, Aradu.UZ2DQ, Aradu.V0IFJ, Aradu.V27ML, Aradu.V2IK2, Aradu.V3782, Aradu.V3F8H, Aradu.V4L4B, Aradu.V4YC9, Aradu.V5M4A, Aradu.V6EK9, Aradu.V705U, Aradu.V7ABI, Aradu.V7EH0, Aradu.V7RU0, Aradu.V7TK8, Aradu.V8FCP, Aradu.V9V3G, Aradu.VB4H3, Aradu.VBE4X, Aradu.VD33L, Aradu.VD9PY, Aradu.VK3QU, Aradu.VMJ3H, Aradu.VP6UV,
Aradu.VR345, Aradu.VT1Y0, Aradu.VU9CQ, Aradu.VUR0X, Aradu.VV18K, Aradu.VVK9N, Aradu.VW3S7, Aradu.VW4VQ, Aradu.VW8XJ, Aradu.VXU17, Aradu.W0GZN, Aradu.W2ANV, Aradu.W2FE7, Aradu.W2TUX, Aradu.W2VXV, Aradu.W2VYJ, Aradu.W3BNI, Aradu.W3YJN, Aradu.W4C7I, Aradu.W4QBX, Aradu.W4RTP, Aradu.W5MUR, Aradu.W5PK0, Aradu.W6X5V, Aradu.W7D7X,
Aradu.W7MG7, Aradu.W7X3F, Aradu.W82T2, Aradu.W9NWV, Aradu.WD62V, Aradu.WEB9R, Aradu.WG73C, Aradu.WG7B0, Aradu.WGS6J, Aradu.WJA5G, Aradu.WJE7I, Aradu.WQ4BK, Aradu.WQ692, Aradu.WRK9I, Aradu.WRL08, Aradu.WS1M9, Aradu.WU5AJ, Aradu.WV00J, Aradu.WV2AU, Aradu.WW5CK, Aradu.WWU9B, Aradu.X0HJW, Aradu.X0HV2, Aradu.X0RNL, Aradu.X1DBP,
Aradu.X1I68, Aradu.X1PX9, Aradu.X23MZ, Aradu.X2HYI, Aradu.X2Y57, Aradu.X3ZVY, Aradu.X4KHC, Aradu.X4QG0, Aradu.X4SUB, Aradu.X5K3E, Aradu.X5UYX, Aradu.X67U6, Aradu.X6XVS, Aradu.X8DP9, Aradu.X8RD5, Aradu.X954B, Aradu.X98SB, Aradu.XA0CI, Aradu.XBQ2A, Aradu.XC37D, Aradu.XE5HD, Aradu.XE9AS, Aradu.XF675, Aradu.XJS0D, Aradu.XK1ZX,
Aradu.XLG3S, Aradu.XQ4DR, Aradu.XQF70, Aradu.XVQ8N, Aradu.XWB1G, Aradu.XX1YI, Aradu.XX9XI, Aradu.XY8KB, Aradu.XZ1ZW, Aradu.Y12B3, Aradu.Y1F2J, Aradu.Y2XC4, Aradu.Y2XHP, Aradu.Y2Y19, Aradu.Y4V20, Aradu.Y5GD6, Aradu.Y5WFV, Aradu.Y66CW, Aradu.Y6P6G, Aradu.Y6SS8, Aradu.Y7AUY, Aradu.Y85YF, Aradu.Y8PPD, Aradu.Y9QTC, Aradu.YB2SP,
Aradu.YB8YP, Aradu.YC25B, Aradu.YC3N7, Aradu.YC61T, Aradu.YK2KM, Aradu.YKI1K, Aradu.YMI4K, Aradu.YP2A1, Aradu.YQ24Z, Aradu.YQJ21, Aradu.YSN3X, Aradu.YVH9W, Aradu.YVQ0T, Aradu.YWN27, Aradu.YWZ83, Aradu.YX4XP, Aradu.Z0DSX, Aradu.Z1EKH, Aradu.Z1GTY, Aradu.Z21S2, Aradu.Z2BTR, Aradu.Z2H09, Aradu.Z2IH6, Aradu.Z2ZEN, Aradu.Z34M7,
Aradu.Z4QRS, Aradu.Z5Q67, Aradu.Z5Y7Q, Aradu.ZA2RQ, Aradu.ZA6BZ, Aradu.ZA7E0, Aradu.ZB3GG, Aradu.ZB71N, Aradu.ZE0ZY, Aradu.ZF8RR, Aradu.ZG4JR, Aradu.ZG8VV, Aradu.ZGB3B, Aradu.ZH4FK, Aradu.ZI5LM, Aradu.ZJM8H, Aradu.ZJQ6Y, Aradu.ZK7M3, Aradu.ZMN8D, Aradu.ZP4JC, Aradu.ZR3JQ, Aradu.ZY0AI, Aradu.ZYH0W, Aradu.ZZJ9G

Targets with a motif in a conserved element (1742):
Aradu.IB4JW, Aradu.SS6EF, Aradu.QKQ8N, Aradu.E0FLD, Aradu.AG758, Aradu.5807D, Aradu.5HX5K, Aradu.RFK9W, Aradu.DT9DS, Aradu.WJN5K, Aradu.6A34H, Aradu.NJJ5I, Aradu.GFT6J, Aradu.C0NTR, Aradu.DWX2G, Aradu.CE4WL, Aradu.ZW38I, Aradu.NLX2J, Aradu.65TC6, Aradu.PCF48, Aradu.JTV49, Aradu.AIW9R, Aradu.7RU4D, Aradu.646M1, Aradu.934TY,
Aradu.X9ZB3, Aradu.DR5UL, Aradu.C8CZA, Aradu.IJ0H9, Aradu.J9UG9, Aradu.I47RX, Aradu.QG7T6, Aradu.G0YXP, Aradu.9SK9Q, Aradu.4P1MR, Aradu.0WU0I, Aradu.D47XG, Aradu.S8XWY, Aradu.D1KQT, Aradu.DC12J, Aradu.T35UC, Aradu.2NY77, Aradu.YCK5T, Aradu.VX49E, Aradu.K0FM3, Aradu.04QLM, Aradu.8HA7W, Aradu.QC283, Aradu.2PP17, Aradu.B3611,
Aradu.92WNW, Aradu.GE19E, Aradu.73RKR, Aradu.W1WGL, Aradu.3QU09, Aradu.PL2DP, Aradu.H7S2P, Aradu.50PAE, Aradu.UL4A9, Aradu.KH6AX, Aradu.3NB56, Aradu.VV7BP, Aradu.CCT0A, Aradu.IF3K3, Aradu.TZ6F8, Aradu.F688H, Aradu.GS2C9, Aradu.CCG5S, Aradu.T50NW, Aradu.ZB2RS, Aradu.UC39E, Aradu.3628R, Aradu.P3568, Aradu.428LC, Aradu.I2E2A,
Aradu.QK4C3, Aradu.4B23U, Aradu.NYD5R, Aradu.80EYC, Aradu.YNT13, Aradu.ZRC2P, Aradu.VB823, Aradu.T5UQE, Aradu.V2LNW, Aradu.DJ1C7, Aradu.GB7Z4, Aradu.I89KT, Aradu.3D2PD, Aradu.W9THW, Aradu.GDG5H, Aradu.YEI2H, Aradu.EDD1N, Aradu.60NUI, Aradu.S00QT, Aradu.KGT5H, Aradu.2EY6K, Aradu.C4BD6, Aradu.GKT70, Aradu.W3VQB, Aradu.911BS,
Aradu.VZ331, Aradu.I1GFZ, Aradu.7H3UM, Aradu.E90WK, Aradu.GZ2X7, Aradu.CE9T8, Aradu.5W8QP, Aradu.M566R, Aradu.G66T2, Aradu.YQ9M6, Aradu.H95RR, Aradu.Y2FSE, Aradu.YP5U6, Aradu.GP0UW, Aradu.ESL6S, Aradu.1QU0K, Aradu.YC13W, Aradu.IH9L0, Aradu.E2VTX, Aradu.CRR4Q, Aradu.W23YF, Aradu.JAU4D, Aradu.6E0QJ, Aradu.MUX41, Aradu.IQZ4T,
Aradu.M7IKT, Aradu.45B71, Aradu.X3FXV, Aradu.ZH9NQ, Aradu.NJ2WV, Aradu.TNC71, Aradu.AA2QE, Aradu.D9IA6, Aradu.HC4I0, Aradu.WZX3J, Aradu.SPS87, Aradu.Y0LYZ, Aradu.B5Z5V, Aradu.GZ01V, Aradu.V6XRB, Aradu.N2905, Aradu.C6KKN, Aradu.L2VT5, Aradu.LS7JU, Aradu.TF3BS, Aradu.X2DSP, Aradu.J6K18, Aradu.4IC4Q, Aradu.CW391, Aradu.XM6E6,
Aradu.H8AL3, Aradu.MA1DE, Aradu.M0Y12, Aradu.263CM, Aradu.L8W67, Aradu.2E34B, Aradu.FL84V, Aradu.7950J, Aradu.6WV5W, Aradu.L7SUI, Aradu.K964I, Aradu.93KPX, Aradu.Z841H, Aradu.FJQ8M, Aradu.2GI2F, Aradu.60HKM, Aradu.Y3NX2, Aradu.4YG62, Aradu.P72UN, Aradu.RSF6Z, Aradu.NHB6E, Aradu.DLS5S, Aradu.X7FM8, Aradu.296NM, Aradu.KKY47,
Aradu.FLF9T, Aradu.X3WS4, Aradu.1K4IQ, Aradu.4E5XJ, Aradu.JL5I1, Aradu.65Y8V, Aradu.V9ZMC, Aradu.P7M49, Aradu.J2IBJ, Aradu.J25NN, Aradu.09JJQ, Aradu.RGQ6A, Aradu.IRK0C, Aradu.43ELJ, Aradu.7W68S, Aradu.N6G42, Aradu.WBJ0E, Aradu.NU4M5, Aradu.L4IHQ, Aradu.TB4YT, Aradu.H9GW9, Aradu.8CG1C, Aradu.Y0P95, Aradu.VU7BU, Aradu.7FC0G,
Aradu.TYQ4J, Aradu.VR6P3, Aradu.JGE04, Aradu.MEV99, Aradu.GRE8B, Aradu.ZYM67, Aradu.6I1RF, Aradu.F8TG9, Aradu.TSI1B, Aradu.R61PZ, Aradu.125DB, Aradu.4LR6B, Aradu.0HX8D, Aradu.D8UDW, Aradu.HYY79, Aradu.768A8, Aradu.IT67P, Aradu.J0ZDG, Aradu.463GK, Aradu.SY6IP, Aradu.A16L8, Aradu.H853J, Aradu.CY8LW, Aradu.DF84I, Aradu.2V91Q,
Aradu.G76IS, Aradu.6W70H, Aradu.MC7NH, Aradu.QD850, Aradu.N7M2I, Aradu.28KTI, Aradu.I0IKB, Aradu.UA6N2, Aradu.XR3BY, Aradu.XDP0M, Aradu.KU2K2, Aradu.U6UTS, Aradu.5VY47, Aradu.7Q9WK, Aradu.R4MYV, Aradu.XGN4F, Aradu.LV4I2, Aradu.V95S0, Aradu.91M2N, Aradu.IWK7R, Aradu.KXM4V, Aradu.53X94, Aradu.S118M, Aradu.IC1L6, Aradu.BIM74
